Organism: Arachis duranensis
Source: PlantRegMap
Method: promoter scan with the factor's binding motif, no further support

Genes with the motif in their promoter (423):
Aradu.NKW3P Aradu.ZP3B3 Aradu.3K27J Aradu.UGB2T Aradu.C9RZ4 Aradu.902BX Aradu.YB0RJ Aradu.EV2Z9 Aradu.RHI8U Aradu.ERN5M Aradu.NDY9V Aradu.PV9V4 Aradu.HK9XD Aradu.X5MPZ Aradu.TP0J7 Aradu.XBU3R Aradu.LH6E2 Aradu.D92PJ Aradu.0G2LP Aradu.VK4Q9 Aradu.LG0Z0 Aradu.HCQ9Z Aradu.8025N Aradu.K1R5H Aradu.AIM62
Aradu.3D3JJ Aradu.XMS5F Aradu.8BE3R Aradu.7DE4K Aradu.BC4NW Aradu.AKZ9C Aradu.6C2IC Aradu.IDZ6J Aradu.3JZ9I Aradu.LM2ZT Aradu.CPQ8M Aradu.WR6I4 Aradu.T7Z5L Aradu.VLR60 Aradu.QX7IX Aradu.U5XVR Aradu.3N51U Aradu.5YD67 Aradu.FM34Z Aradu.7AB5W Aradu.VXS15 Aradu.X05V0 Aradu.2IG96 Aradu.GQD5X Aradu.MU3NS
Aradu.0R03A Aradu.NR3XC Aradu.68SXI Aradu.4CC43 Aradu.ZFB7W Aradu.I98S9 Aradu.FL3HF Aradu.N6SDT Aradu.R7LNQ Aradu.X30C3 Aradu.SR1SP Aradu.MV02I Aradu.K1DDT Aradu.N7KBZ Aradu.C5V4B Aradu.4F24Q Aradu.38T1L Aradu.H36S4 Aradu.UIP3J Aradu.5VY9W Aradu.30T5Z Aradu.S1K9U Aradu.365PU Aradu.X3DNJ Aradu.U1XFT
Aradu.3L6RF Aradu.QIF3G Aradu.A8QCT Aradu.V9VCU Aradu.10XKC Aradu.QFD13 Aradu.88GDF Aradu.NX218 Aradu.67AV0 Aradu.GA66V Aradu.VKF10 Aradu.N446Y Aradu.31WFK Aradu.V2836 Aradu.IYV5T Aradu.HHL1H Aradu.W7WN6 Aradu.TSK3V Aradu.GV5M0 Aradu.QM05Z Aradu.3Q3XZ Aradu.YUV8P Aradu.FWZ0U Aradu.X2S0H Aradu.BU6Y2
Aradu.4206J Aradu.XVQ8N Aradu.G1XUY Aradu.5043R Aradu.UH7I0 Aradu.RYQ8I Aradu.FV4D1 Aradu.1RS71 Aradu.W3HAE Aradu.1LE3M Aradu.YMR36 Aradu.353YW Aradu.RB5WH Aradu.DAZ3P Aradu.LI0S0 Aradu.3H35T Aradu.0D1LJ Aradu.BAG0N Aradu.8W59U Aradu.62RLS Aradu.YF0WH Aradu.18XUI Aradu.FH1T2 Aradu.DQX5V Aradu.0V0HJ
Aradu.P1SIS Aradu.S5XS2 Aradu.31PM4 Aradu.04GA0 Aradu.QK4SE Aradu.M1U5G Aradu.XN3IU Aradu.J9ALL Aradu.N3RF1 Aradu.A95T0 Aradu.WGD8V Aradu.B5LWU Aradu.TF9W7 Aradu.9NJ0M Aradu.5P7IF Aradu.8EP96 Aradu.72QKL Aradu.D1YQE Aradu.5D3K5 Aradu.9L3AL Aradu.LX8BH Aradu.B8GCY Aradu.D0Z4W Aradu.AT2YE Aradu.ZM0JI
Aradu.795RJ Aradu.TN73S Aradu.EHA06 Aradu.N9YSB Aradu.6P0LY Aradu.RIY2G Aradu.J63EJ Aradu.2I32N Aradu.SZS9H Aradu.N9I5U Aradu.K8VV6 Aradu.A7WPS Aradu.D3L2C Aradu.D7LWC Aradu.TUR0Y Aradu.9QI22 Aradu.VV83I Aradu.AT5AX Aradu.E4EAA Aradu.G4T9X Aradu.P4UQH Aradu.IDJ2P Aradu.U56IQ Aradu.UC2H2 Aradu.38ZXG
Aradu.RYY5P Aradu.4S8PR Aradu.9Y5KL Aradu.RLX6T Aradu.0VM7C Aradu.QKY9N Aradu.6WP5B Aradu.855EU Aradu.FP8R8 Aradu.A2T6H Aradu.6Q57C Aradu.9DJ4L Aradu.G7Z35 Aradu.724TL Aradu.WL4KW Aradu.L4EGT Aradu.H7KMA Aradu.HR1AD Aradu.MH3IV Aradu.6T9HL Aradu.40VD3 Aradu.Z03WD Aradu.TWK37 Aradu.39CB1 Aradu.JF1HA
Aradu.3A52X Aradu.ZZC0X Aradu.S2I71 Aradu.22L4T Aradu.S3212 Aradu.424S9 Aradu.0124J Aradu.V2Z3J Aradu.JK3NU Aradu.6EF2H Aradu.6U1SP Aradu.Z16E3 Aradu.B8F0I Aradu.EG2K3 Aradu.7QV13 Aradu.XYA4T Aradu.8DR0J Aradu.IAH49 Aradu.01IYU Aradu.J6F5H Aradu.P6666 Aradu.DC8XI Aradu.U68KB Aradu.28WLZ Aradu.H8ZFN
Aradu.C7Q55 Aradu.C1NT8 Aradu.8W40E Aradu.CX56M Aradu.I3NDS Aradu.ZMZ1U Aradu.I88HR Aradu.FY2NQ Aradu.7QC7G Aradu.LBD98 Aradu.TJ8F5 Aradu.E4PH8 Aradu.RC8N3 Aradu.DME0M Aradu.44B7T Aradu.GAX6N Aradu.JV19Z Aradu.BP4FZ Aradu.2DG56 Aradu.73KGG Aradu.7510T Aradu.TA4YU Aradu.L5RFW Aradu.URN8W Aradu.9SR9S
Aradu.A32RI Aradu.96EG0 Aradu.78U2V Aradu.H2IAV Aradu.4XZ0U Aradu.PLD9H Aradu.7G9VD Aradu.E95Y0 Aradu.KT6I1 Aradu.N7MUQ Aradu.P3C6F Aradu.SIK9X Aradu.78PP9 Aradu.64PSN Aradu.M713F Aradu.G0NBN Aradu.4GI16 Aradu.L3I19 Aradu.79P2D Aradu.YZ74J Aradu.Z41UQ Aradu.N4SND Aradu.DBT2P Aradu.C8WPL Aradu.Z7FZQ
Aradu.A5RQ1 Aradu.N6BEB Aradu.WNZ6N Aradu.CX22A Aradu.BFU4E Aradu.W08CF Aradu.Z4K97 Aradu.P49UA Aradu.ZSF73 Aradu.2XK3N Aradu.D5FQ5 Aradu.3I0JC Aradu.Y38TJ Aradu.6CQ83 Aradu.A1Y4B Aradu.71KHE Aradu.NND87 Aradu.TU52P Aradu.F48KW Aradu.BS04E Aradu.7KL1P Aradu.A3EP0 Aradu.JGW2I Aradu.LKT5N Aradu.J5N9U
Aradu.585PG Aradu.KX3FZ Aradu.LJ1EB Aradu.3T4GH Aradu.92DR8 Aradu.JDT1U Aradu.CM3P5 Aradu.ICY54 Aradu.9F9JY Aradu.2Z71Q Aradu.X9YRF Aradu.Y4VR1 Aradu.1UV8G Aradu.22UP8 Aradu.N6JBQ Aradu.2M0W2 Aradu.ZX977 Aradu.1X84T Aradu.G8ZY2 Aradu.8I2Q1 Aradu.CK0W6 Aradu.61FU3 Aradu.EGS0W Aradu.R57KJ Aradu.A8VIJ
Aradu.R1EZK Aradu.S9KCX Aradu.E9LNV Aradu.Z82JT Aradu.2V0VG Aradu.5BD4V Aradu.A4ZHV Aradu.VD5IM Aradu.SPV18 Aradu.BD7TG Aradu.LJ9SA Aradu.54DLE Aradu.DC55P Aradu.ST5ZJ Aradu.AEG1X Aradu.G2RZC Aradu.8TU5G Aradu.VYK8G Aradu.B1NGL Aradu.BQ1HC Aradu.Y48ZX Aradu.845TH Aradu.U77H9 Aradu.I38SX Aradu.F1B2T
Aradu.28N0X Aradu.E9XPD Aradu.03N4G Aradu.9853W Aradu.A527W Aradu.9ES8Y Aradu.M6HNJ Aradu.Z0P7B Aradu.26K9K Aradu.BF3MB Aradu.PSJ98 Aradu.FC7FL Aradu.D20ES Aradu.AI49Y Aradu.GX4Q5 Aradu.5T969 Aradu.WIA05 Aradu.QD8G9 Aradu.GLM5E Aradu.47VQG Aradu.PZ38W Aradu.2Q6VD Aradu.V1MNC Aradu.B9QD5 Aradu.H19LX
Aradu.67HXG Aradu.404XL Aradu.DK2WG Aradu.YE35L Aradu.TX750 Aradu.Y4ACF Aradu.56KNJ Aradu.MSQ49 Aradu.AG91S Aradu.8I8L4 Aradu.35GCX Aradu.0K4GZ Aradu.S283I Aradu.V0C7N Aradu.N1HDN Aradu.7JR4N Aradu.K3TQZ Aradu.E4IE7 Aradu.U28DN Aradu.NP2P2 Aradu.V2N56 Aradu.HX9PW Aradu.XFQ8L Aradu.R2NVX Aradu.QLC73
Aradu.TWN8Q Aradu.173GL Aradu.H2LY1 Aradu.WCG6B Aradu.97LA5 Aradu.Y1LT0 Aradu.J2IBJ Aradu.LQT7X Aradu.X0ZKN Aradu.9R9X3 Aradu.IBG9B Aradu.X9JT0 Aradu.49524 Aradu.M9CLB Aradu.6H84M Aradu.56N4K Aradu.6WD6T Aradu.C5BHP Aradu.UR38U Aradu.ZL3P6 Aradu.T0VL1 Aradu.HPR83 Aradu.W5GQC

Regulon: Aradu.Y9JNS targets
